Tryptophan metabolism - Oceanimonas sp. GK1
KEGG pathway oce00380
Organism: Oceanimonas sp. GK1 (Prokaryotes > Bacteria > other Gammaproteobacteria > Oceanimonas)
Genes are placed on KEGG's reference pathway by orthology. The organism may not use every step.
Class: Metabolism > Amino acid metabolism

Reactions:
* 3-Hydroxyanthranilate => Cinnavalininate. 2 3-Hydroxyanthranilate + 4 Oxygen <=> Cinnavalininate + 2 Superoxide + 2 Hydrogen peroxide + 2 H+ (R02670, EC 1.11.1.21). Catalysed by catalase-peroxidase: GU3_02315.
* Indole-3-acetaldehyde => Indole-3-acetate. Indole-3-acetaldehyde + NAD+ + H2O <=> Indole-3-acetate + NADH + H+ (R02678, EC 1.2.1.3). Catalysed by aldehyde dehydrogenase (NAD+): GU3_06800, GU3_07990.
* 2-Oxoadipate => Glutaryl-CoA. 2-Oxoadipate + CoA + NAD+ <=> Glutaryl-CoA + CO2 + NADH + H+ (R01933, EC 1.2.1.-). Catalysed by dihydrolipoyl dehydrogenase: GU3_15335; 2-oxoglutarate dehydrogenase E2 component (dihydrolipoamide succinyltransferase): GU3_09310.
* Crotonoyl-CoA => (S)-3-Hydroxybutanoyl-CoA. (S)-3-Hydroxybutanoyl-CoA <=> Crotonoyl-CoA + H2O (R03026, EC 4.2.1.17). Catalysed by 3-hydroxyacyl-CoA dehydrogenase / enoyl-CoA hydratase / 3-hydroxybutyryl-CoA epimerase: fadJ (GU3_11625); 3-hydroxyacyl-CoA dehydrogenase / enoyl-CoA hydratase / 3-hydroxybutyryl-CoA epimerase / enoyl-CoA isomerase: fadB (GU3_01845).
* (S)-3-Hydroxybutanoyl-CoA => Acetoacetyl-CoA. (S)-3-Hydroxybutanoyl-CoA + NAD+ <=> Acetoacetyl-CoA + NADH + H+ (R01975, EC 1.1.1.35). Catalysed by 3-hydroxyacyl-CoA dehydrogenase / enoyl-CoA hydratase / 3-hydroxybutyryl-CoA epimerase: fadJ; 3-hydroxyacyl-CoA dehydrogenase / enoyl-CoA hydratase / 3-hydroxybutyryl-CoA epimerase / enoyl-CoA isomerase: fadB.
* Acetoacetyl-CoA => Acetyl-CoA. 2 Acetyl-CoA <=> CoA + Acetoacetyl-CoA (R00238, EC 2.3.1.9). Catalysed by acetyl-CoA C-acetyltransferase: GU3_11250, GU3_15200.
* 5-Hydroxyindoleacetaldehyde => 5-Hydroxyindoleacetate. 5-Hydroxyindoleacetaldehyde + NAD+ + H2O <=> 5-Hydroxyindoleacetate + H+ + NADH (R04903, EC 1.2.1.3). Catalysed by aldehyde dehydrogenase (NAD+): GU3_06800, GU3_07990.

Compounds on the reference map, across all species:
Acetyl-CoA; L-Tryptophan; Anthranilate; 2-Oxoadipate; L-Kynurenine; Indolepyruvate; Acetoacetyl-CoA; Tryptamine; Indole; Glutaryl-CoA; 3-Hydroxyanthranilate; Indole-3-acetaldehyde; 5-Hydroxy-L-tryptophan; Serotonin; Crotonoyl-CoA; Indole-3-acetate; Indole-3-ethanol; N-Acetylserotonin; 7,8-Dihydroxykynurenate; (S)-3-Hydroxybutanoyl-CoA; 7,8-Dihydro-7,8-dihydroxykynurenate; 4-(2-Aminophenyl)-2,4-dioxobutanoate; Melatonin; 4-Hydroxy-2-quinolinecarboxylic acid; 2-Aminophenol; 2-Aminophenoxazin-3-one; N-Acetylisatin; 2-Aminomuconate; N-Acetylindoxyl; Xanthurenic acid; (Indol-3-yl)acetamide; L-Formylkynurenine; 2,3-Dihydroxyindole; Indole-3-acetaldehyde oxime; 3-Indoleacetonitrile; 3-Hydroxy-L-kynurenine; (Indol-3-yl)glycolaldehyde; gamma-Oxalocrotonate; 2-Formylaminobenzaldehyde; Quinolinate; 2-Aminomuconate semialdehyde; 2-Amino-3-carboxymuconate semialdehyde; 5-Hydroxyindoleacetaldehyde; 5-Hydroxyindoleacetate; 3-Hydroxykynurenamine; 4,8-Dihydroxyquinoline; 5-Hydroxykynurenamine; 4,6-Dihydroxyquinoline; Cinnavalininate; 5-(3'-Carboxy-3'-oxopropenyl)-4,6-dihydroxypicolinate; Formyl-N-acetyl-5-methoxykynurenamine; 6-Hydroxymelatonin; 3-Methylindolepyruvate; 4-(2-Amino-3-hydroxyphenyl)-2,4-dioxobutanoate; 5-Hydroxyindolepyruvate; Formyl-5-hydroxykynurenamine; 5-Hydroxy-N-formylkynurenine; 5-Hydroxykynurenine; 4-(2-Amino-5-hydroxyphenyl)-2,4-dioxobutanoate; Formylanthranilate; 5-(2'-Formylethyl)-4,6-dihydroxypicolinate; 5-(2'-Carboxyethyl)-4,6-dihydroxypicolinate; 5-(3'-Carboxy-3'-oxopropyl)-4,6-dihydroxypicolinate; Indoxyl; 5-Methoxytryptamine; 5-Methoxyindoleacetate; 6-Hydroxykynurenate; 8-Methoxykynurenate; 3-Methoxyanthranilate; 5-Hydroxyindoleacetylglycine; 3-Methyldioxyindole; 2-Formaminobenzoylacetate; Glucobrassicin; N-Methylserotonin; N-Methyltryptamine; Skatole; Picolinic acid; Indolylmethylthiohydroximate; Indolylmethyl-desulfoglucosinolate; S-(Indolylmethylthiohydroximoyl)-L-cysteine; N-Hydroxyl-tryptamine; (R)-(Indol-3-yl)lactate; 2-Oxoindole-3-acetate; Didemethylasterriquinone D

Related pathways:
* Glycolysis / Gluconeogenesis; Benzoate degradation; Phenylalanine, tyrosine and tryptophan biosynthesis; Aminobenzoate degradation; Nicotinate and nicotinamide metabolism
